Nicotinate and nicotinamide metabolism - Helicobacter mastomyrinus
KEGG pathway hmy00760
Organism: Helicobacter mastomyrinus (Prokaryotes > Bacteria > Campylobacterota > Helicobacter)
The steps and any description are KEGG's general ones. This genome's genes are matched to them by orthology.
Only part of this genome's gene assignments is listed here.
Class: Metabolism > Metabolism of cofactors and vitamins

[NAD biosynthesis, aspartate => quinolinate => NAD (module M00115, partly present)]
Step 1: L-Aspartate => Iminoaspartate. L-Aspartate + Oxygen <=> Iminoaspartate + Hydrogen peroxide (R00481, EC 1.4.3.16). Catalysed by L-aspartate oxidase: nadB (V3I05_10070).
Step 2: Iminoaspartate => Quinolinate. Quinolinate + 2 H2O + Orthophosphate <=> Iminoaspartate + Glycerone phosphate (R04292, EC 2.5.1.72). Catalysed by quinolinate synthase: nadA (V3I05_00405).
Step 3: Quinolinate => Nicotinate D-ribonucleotide. Nicotinate D-ribonucleotide + Diphosphate + CO2 <=> Quinolinate + 5-Phospho-alpha-D-ribose 1-diphosphate (R03348, EC 2.4.2.19). Catalysed by nicotinate-nucleotide pyrophosphorylase (carboxylating): nadC (V3I05_00440).
Step 4: Nicotinate D-ribonucleotide <=> Deamino-NAD+. Reaction R03005.
Step 5: Deamino-NAD+ => NAD+. Reaction R00189 or R00257.

[Further reactions]
  Nicotinate D-ribonucleotide => Nicotinate D-ribonucleoside. Nicotinate D-ribonucleotide + H2O <=> Nicotinate D-ribonucleoside + Orthophosphate (R03346, EC 3.1.3.5). Catalysed by 5'/3'-nucleotidase: surE (V3I05_00960).
  Nicotinamide D-ribonucleotide => Nicotinamide-beta-riboside. Nicotinamide D-ribonucleotide + H2O <=> Nicotinamide-beta-riboside + Orthophosphate (R02323, EC 3.1.3.5). Catalysed by 5'/3'-nucleotidase: surE.
